Virion - Herpesvirus - Acanthopagrus latus (yellowfin seabream)
KEGG pathway alat03266
Organism: Acanthopagrus latus (yellowfin seabream) (Eukaryotes > Animals > Fishes > other Teleostei)
Projected from a reference pathway through KEGG orthologs, so not all of it need apply to this organism.
Class: Genetic Information Processing > Information processing in viruses

## Genes
- ide (119033352): insulin-degrading enzyme isoform X1 [K01408; EC 3.4.24.56]
- 119022866: tumor necrosis factor receptor superfamily member 14-like isoform X1 [K05152]
- 119022867: tumor necrosis factor receptor superfamily member 14-like isoform X1 [K05152]
- 119026407: nectin-1-like isoform X1 [K06081]
- 119030747: nectin-1-like [K06081]
- nectin1b (119033202): nectin cell adhesion molecule 1b isoform X1 [K06081]
- 119021715: integrin alpha-5-like [K06484]
- itga5 (119022620): integrin alpha-5 [K06484]
- itgb3b (119009414): integrin beta-3b [K06493]
- itgb3a (119013406): integrin beta-3a [K06493]
- 119006336: nectin-2-like isoform X1 [K06531]
- igf2r (119012098): cation-independent mannose-6-phosphate receptor [K06564]
